Thhalv10020053m.g targets
Eutrema salsugineum, PlantRegMap

Method: promoter motif matches that lie in conserved elements or pass the FunTFBS conservation filter

Targets with a functional binding site (FunTFBS) (184):
Thhalv10008924m.g, Thhalv10005833m.g, Thhalv10014435m.g, Thhalv10011785m.g, Thhalv10013153m.g, Thhalv10008783m.g, Thhalv10001490m.g, Thhalv10004664m.g, Thhalv10001587m.g, Thhalv10014646m.g, Thhalv10008849m.g, Thhalv10005971m.g, Thhalv10007867m.g, Thhalv10006143m.g, Thhalv10001937m.g, Thhalv10020042m.g, Thhalv10014894m.g, Thhalv10019190m.g, Thhalv10024775m.g, Thhalv10002460m.g, Thhalv10020374m.g, Thhalv10017384m.g, Thhalv10007822m.g, Thhalv10028493m.g, Thhalv10028394m.g,
Thhalv10021328m.g, Thhalv10005890m.g, Thhalv10006389m.g, Thhalv10017273m.g, Thhalv10006069m.g, Thhalv10000341m.g, Thhalv10024531m.g, Thhalv10016520m.g, Thhalv10005970m.g, Thhalv10019840m.g, Thhalv10001292m.g, Thhalv10005827m.g, Thhalv10014647m.g, Thhalv10017112m.g, Thhalv10021713m.g, Thhalv10006690m.g, Thhalv10029253m.g, Thhalv10014638m.g, Thhalv10011041m.g, Thhalv10005056m.g, Thhalv10028056m.g, Thhalv10025012m.g, Thhalv10005445m.g, Thhalv10006159m.g, Thhalv10010478m.g,
Thhalv10024866m.g, Thhalv10007684m.g, Thhalv10008131m.g, Thhalv10008774m.g, Thhalv10018994m.g, Thhalv10025046m.g, Thhalv10019174m.g, Thhalv10021767m.g, Thhalv10024933m.g, Thhalv10000919m.g, Thhalv10021756m.g, Thhalv10024200m.g, Thhalv10021133m.g, Thhalv10006506m.g, Thhalv10006869m.g, Thhalv10016317m.g, Thhalv10015810m.g, Thhalv10017061m.g, Thhalv10004423m.g, Thhalv10028907m.g, Thhalv10018530m.g, Thhalv10006818m.g, Thhalv10016124m.g, Thhalv10007772m.g, Thhalv10006119m.g,
Thhalv10023222m.g, Thhalv10021583m.g, Thhalv10006821m.g, Thhalv10021314m.g, Thhalv10004365m.g, Thhalv10003676m.g, Thhalv10026152m.g, Thhalv10026373m.g, Thhalv10009812m.g, Thhalv10016526m.g, Thhalv10009874m.g, Thhalv10021083m.g, Thhalv10025565m.g, Thhalv10025332m.g, Thhalv10006645m.g, Thhalv10010750m.g, Thhalv10001784m.g, Thhalv10027823m.g, Thhalv10006085m.g, Thhalv10020126m.g, Thhalv10004889m.g, Thhalv10028904m.g, Thhalv10003608m.g, Thhalv10006775m.g, Thhalv10002005m.g,
Thhalv10021570m.g, Thhalv10011577m.g, Thhalv10010144m.g, Thhalv10029148m.g, Thhalv10020106m.g, Thhalv10011588m.g, Thhalv10000249m.g, Thhalv10023814m.g, Thhalv10010710m.g, Thhalv10026353m.g, Thhalv10005808m.g, Thhalv10015122m.g, Thhalv10017267m.g, Thhalv10024079m.g, Thhalv10014387m.g, Thhalv10018491m.g, Thhalv10021885m.g, Thhalv10024715m.g, Thhalv10003028m.g, Thhalv10022762m.g, Thhalv10013873m.g, Thhalv10025330m.g, Thhalv10025821m.g, Thhalv10005009m.g, Thhalv10020247m.g,
Thhalv10020767m.g, Thhalv10000134m.g, Thhalv10025200m.g, Thhalv10007478m.g, Thhalv10020616m.g, Thhalv10005729m.g, Thhalv10001037m.g, Thhalv10007312m.g, Thhalv10004514m.g, Thhalv10016971m.g, Thhalv10021500m.g, Thhalv10024428m.g, Thhalv10006323m.g, Thhalv10010471m.g, Thhalv10008809m.g, Thhalv10018091m.g, Thhalv10027277m.g, Thhalv10001517m.g, Thhalv10007561m.g, Thhalv10022612m.g, Thhalv10008860m.g, Thhalv10021395m.g, Thhalv10014884m.g, Thhalv10014564m.g, Thhalv10018981m.g,
Thhalv10020207m.g, Thhalv10018334m.g, Thhalv10019571m.g, Thhalv10013161m.g, Thhalv10014752m.g, Thhalv10019652m.g, Thhalv10001561m.g, Thhalv10003682m.g, Thhalv10001343m.g, Thhalv10003593m.g, Thhalv10024874m.g, Thhalv10021390m.g, Thhalv10013320m.g, Thhalv10004995m.g, Thhalv10028977m.g, Thhalv10008244m.g, Thhalv10009710m.g, Thhalv10028951m.g, Thhalv10006306m.g, Thhalv10016287m.g, Thhalv10006109m.g, Thhalv10018884m.g, Thhalv10016197m.g, Thhalv10003672m.g, Thhalv10014503m.g,
Thhalv10018464m.g, Thhalv10006239m.g, Thhalv10008167m.g, Thhalv10013268m.g, Thhalv10006382m.g, Thhalv10003129m.g, Thhalv10016338m.g, Thhalv10005746m.g, Thhalv10020166m.g

Targets with a motif in a conserved element (274):
Thhalv10000059m.g, Thhalv10000075m.g, Thhalv10000102m.g, Thhalv10000115m.g, Thhalv10000254m.g, Thhalv10000257m.g, Thhalv10000543m.g, Thhalv10000637m.g, Thhalv10000743m.g, Thhalv10000758m.g, Thhalv10000969m.g, Thhalv10000985m.g, Thhalv10001274m.g, Thhalv10001733m.g, Thhalv10001767m.g, Thhalv10001813m.g, Thhalv10002337m.g, Thhalv10002403m.g, Thhalv10002543m.g, Thhalv10002798m.g, Thhalv10002944m.g, Thhalv10003157m.g, Thhalv10003357m.g, Thhalv10003553m.g, Thhalv10003556m.g,
Thhalv10003656m.g, Thhalv10003703m.g, Thhalv10003752m.g, Thhalv10003801m.g, Thhalv10004041m.g, Thhalv10004105m.g, Thhalv10004130m.g, Thhalv10004158m.g, Thhalv10004212m.g, Thhalv10004357m.g, Thhalv10004392m.g, Thhalv10004486m.g, Thhalv10004528m.g, Thhalv10004581m.g, Thhalv10004596m.g, Thhalv10004676m.g, Thhalv10004874m.g, Thhalv10004984m.g, Thhalv10005002m.g, Thhalv10005111m.g, Thhalv10005114m.g, Thhalv10005134m.g, Thhalv10005277m.g, Thhalv10005348m.g, Thhalv10005854m.g,
Thhalv10005857m.g, Thhalv10005911m.g, Thhalv10006001m.g, Thhalv10006037m.g, Thhalv10006095m.g, Thhalv10006176m.g, Thhalv10006246m.g, Thhalv10006348m.g, Thhalv10006667m.g, Thhalv10006772m.g, Thhalv10007003m.g, Thhalv10007076m.g, Thhalv10007138m.g, Thhalv10007575m.g, Thhalv10007609m.g, Thhalv10007632m.g, Thhalv10007703m.g, Thhalv10007705m.g, Thhalv10007857m.g, Thhalv10008043m.g, Thhalv10008095m.g, Thhalv10008122m.g, Thhalv10008132m.g, Thhalv10008257m.g, Thhalv10008308m.g,
Thhalv10008359m.g, Thhalv10008387m.g, Thhalv10008393m.g, Thhalv10008395m.g, Thhalv10008458m.g, Thhalv10008539m.g, Thhalv10008551m.g, Thhalv10008564m.g, Thhalv10008704m.g, Thhalv10008753m.g, Thhalv10008778m.g, Thhalv10008970m.g, Thhalv10008971m.g, Thhalv10009096m.g, Thhalv10009166m.g, Thhalv10009327m.g, Thhalv10009456m.g, Thhalv10009638m.g, Thhalv10009682m.g, Thhalv10009840m.g, Thhalv10009880m.g, Thhalv10010157m.g, Thhalv10010194m.g, Thhalv10010212m.g, Thhalv10010262m.g,
Thhalv10010276m.g, Thhalv10010670m.g, Thhalv10010752m.g, Thhalv10010754m.g, Thhalv10011361m.g, Thhalv10011458m.g, Thhalv10011609m.g, Thhalv10011624m.g, Thhalv10011822m.g, Thhalv10011871m.g, Thhalv10012062m.g, Thhalv10012457m.g, Thhalv10012496m.g, Thhalv10012508m.g, Thhalv10012600m.g, Thhalv10012651m.g, Thhalv10012818m.g, Thhalv10012835m.g, Thhalv10012942m.g, Thhalv10012976m.g, Thhalv10013226m.g, Thhalv10013364m.g, Thhalv10013397m.g, Thhalv10013442m.g, Thhalv10013457m.g,
Thhalv10013736m.g, Thhalv10013904m.g, Thhalv10014142m.g, Thhalv10014186m.g, Thhalv10014234m.g, Thhalv10014285m.g, Thhalv10014375m.g, Thhalv10014493m.g, Thhalv10014590m.g, Thhalv10014620m.g, Thhalv10014623m.g, Thhalv10014642m.g, Thhalv10014685m.g, Thhalv10014708m.g, Thhalv10014778m.g, Thhalv10014978m.g, Thhalv10015050m.g, Thhalv10015110m.g, Thhalv10015324m.g, Thhalv10015338m.g, Thhalv10015385m.g, Thhalv10015388m.g, Thhalv10015459m.g, Thhalv10015477m.g, Thhalv10015483m.g,
Thhalv10015731m.g, Thhalv10015744m.g, Thhalv10015791m.g, Thhalv10015951m.g, Thhalv10016487m.g, Thhalv10016502m.g, Thhalv10016596m.g, Thhalv10016632m.g, Thhalv10016830m.g, Thhalv10016906m.g, Thhalv10016952m.g, Thhalv10016992m.g, Thhalv10017284m.g, Thhalv10017367m.g, Thhalv10017475m.g, Thhalv10017783m.g, Thhalv10017872m.g, Thhalv10018007m.g, Thhalv10018079m.g, Thhalv10018104m.g, Thhalv10018129m.g, Thhalv10018165m.g, Thhalv10018207m.g, Thhalv10018225m.g, Thhalv10018227m.g,
Thhalv10018265m.g, Thhalv10018331m.g, Thhalv10018377m.g, Thhalv10018666m.g, Thhalv10018704m.g, Thhalv10018825m.g, Thhalv10018853m.g, Thhalv10018864m.g, Thhalv10018901m.g, Thhalv10018922m.g, Thhalv10019035m.g, Thhalv10019127m.g, Thhalv10019240m.g, Thhalv10019351m.g, Thhalv10019654m.g, Thhalv10019956m.g, Thhalv10019986m.g, Thhalv10020032m.g, Thhalv10020035m.g, Thhalv10020036m.g, Thhalv10020083m.g, Thhalv10020154m.g, Thhalv10020331m.g, Thhalv10020447m.g, Thhalv10020451m.g,
Thhalv10020471m.g, Thhalv10020474m.g, Thhalv10020635m.g, Thhalv10020689m.g, Thhalv10020738m.g, Thhalv10020874m.g, Thhalv10020901m.g, Thhalv10020923m.g, Thhalv10021054m.g, Thhalv10021078m.g, Thhalv10021175m.g, Thhalv10021257m.g, Thhalv10021386m.g, Thhalv10021400m.g, Thhalv10021485m.g, Thhalv10021532m.g, Thhalv10021544m.g, Thhalv10021823m.g, Thhalv10021919m.g, Thhalv10021959m.g, Thhalv10022092m.g, Thhalv10022324m.g, Thhalv10022461m.g, Thhalv10022542m.g, Thhalv10022544m.g,
Thhalv10022555m.g, Thhalv10022589m.g, Thhalv10022691m.g, Thhalv10022756m.g, Thhalv10022777m.g, Thhalv10022800m.g, Thhalv10022821m.g, Thhalv10022856m.g, Thhalv10023053m.g, Thhalv10023098m.g, Thhalv10023240m.g, Thhalv10023299m.g, Thhalv10023605m.g, Thhalv10023906m.g, Thhalv10023929m.g, Thhalv10023990m.g, Thhalv10024296m.g, Thhalv10024520m.g, Thhalv10024528m.g, Thhalv10024709m.g, Thhalv10025027m.g, Thhalv10025043m.g, Thhalv10025196m.g, Thhalv10025510m.g, Thhalv10025554m.g,
Thhalv10025566m.g, Thhalv10025601m.g, Thhalv10025693m.g, Thhalv10025880m.g, Thhalv10025887m.g, Thhalv10026039m.g, Thhalv10026225m.g, Thhalv10026348m.g, Thhalv10026559m.g, Thhalv10026646m.g, Thhalv10026770m.g, Thhalv10027035m.g, Thhalv10027037m.g, Thhalv10027334m.g, Thhalv10027618m.g, Thhalv10028335m.g, Thhalv10028560m.g, Thhalv10028804m.g, Thhalv10028833m.g, Thhalv10028883m.g, Thhalv10028937m.g, Thhalv10028941m.g, Thhalv10029031m.g, Thhalv10029505m.g
